Clusters of the STRING functional association network
Organism: Brevibacterium linens

Mixed, incl. Response to pH, and Beta-lactamase: AOP55408.1, AOP55409.1, AOP55410.1, AOP55411.1, AOP55412.1
Mixed, incl. Sodium:solute symporter family, and Response to antibiotic: AOP51819.1, AOP51820.1, AOP51821.1, AOP51822.1, AOP51823.1
Mostly uncharacterized, incl. META domain, and Nucleus: AOP51759.1, AOP51760.1, AOP52444.1, AOP52445.1, AOP52588.1, AOP52594.1, AOP53305.1, AOP53331.1, AOP53332.1, AOP53333.1, AOP53334.1, AOP53335.1, AOP53336.1, AOP53346.1, AOP53347.1, AOP53433.1, AOP53744.1, AOP53745.1, AOP53766.1, AOP53994.1, AOP53995.1, AOP54153.1, AOP54154.1, AOP54174.1, AOP54175.1, AOP54177.1
Mixed, incl. META domain, and Nucleus: AOP52588.1, AOP52594.1, AOP53305.1, AOP53331.1, AOP53332.1, AOP53333.1, AOP53334.1, AOP53335.1, AOP53336.1, AOP53433.1, AOP53744.1, AOP53745.1, AOP53766.1, AOP54153.1, AOP54154.1
Mixed, incl. META domain, and Porin activity: AOP53331.1, AOP53332.1, AOP53333.1, AOP53334.1, AOP53335.1, AOP53336.1
Histidine biosynthetic process: hisD, hisA, hisH, hisB, hisC-2
Mixed, incl. Negative regulation of protein metabolic process, and N-acetyltransferase activity: AOP52588.1, AOP52594.1, AOP53305.1, AOP53744.1, AOP53745.1, AOP53766.1
Mixed, incl. GlcNAc-PI de-N-acetylase, and Response to antibiotic: AOP52444.1, AOP52445.1, AOP53346.1, AOP53347.1, AOP54174.1, AOP54175.1, AOP54177.1
Mostly uncharacterized, incl. Phage capsid family , and Phage portal protein, SPP1 Gp6-like: AOP51805.1, AOP51806.1, AOP52060.1, AOP52251.1, AOP52350.1, AOP52351.1, AOP52568.1, AOP52569.1, AOP52570.1, AOP52571.1, AOP52572.1, AOP52910.1, AOP52911.1, AOP53006.1, AOP53009.1, AOP53010.1, AOP53235.1, AOP53236.1, AOP53237.1, AOP53659.1, AOP53660.1, AOP53661.1, AOP53662.1, AOP53663.1, AOP53664.1, AOP54422.1, AOP54423.1, AOP54424.1, AOP54425.1, AOP54426.1, AOP54427.1, AOP54428.1, AOP54429.1, AOP54430.1, AOP54431.1, AOP54432.1, AOP54433.1, AOP54434.1, AOP54435.1, AOP54457.1, AOP54466.1, AOP54470.1, AOP54597.1, AOP54598.1, AOP54599.1, AOP54600.1, AOP54601.1, AOP54602.1, AOP55058.1, AOP55059.1, AOP55060.1, AOP55061.1, AOP55062.1, AOP55063.1, AOP55146.1, AOP55147.1
Mostly uncharacterized, incl. Phage capsid family , and Phage portal protein, SPP1 Gp6-like: AOP51805.1, AOP51806.1, AOP52060.1, AOP52350.1, AOP52351.1, AOP52568.1, AOP52569.1, AOP52570.1, AOP52571.1, AOP52572.1, AOP52910.1, AOP52911.1, AOP53659.1, AOP53660.1, AOP53661.1, AOP53662.1, AOP53663.1, AOP53664.1, AOP54422.1, AOP54423.1, AOP54424.1, AOP54425.1, AOP54426.1, AOP54427.1, AOP54428.1, AOP54429.1, AOP54430.1, AOP54431.1, AOP54432.1, AOP54433.1, AOP54434.1, AOP54435.1, AOP54457.1, AOP54466.1, AOP54470.1, AOP54597.1, AOP54598.1, AOP54599.1, AOP54600.1, AOP54601.1, AOP54602.1, AOP55058.1, AOP55059.1, AOP55060.1, AOP55061.1, AOP55062.1, AOP55063.1
Mostly uncharacterized, incl. Phage capsid family , and Phage portal protein, SPP1 Gp6-like: AOP51805.1, AOP51806.1, AOP52060.1, AOP52350.1, AOP52351.1, AOP52568.1, AOP52569.1, AOP52570.1, AOP52571.1, AOP52572.1, AOP52910.1, AOP52911.1, AOP53659.1, AOP53660.1, AOP53661.1, AOP53662.1, AOP53663.1, AOP53664.1, AOP54427.1, AOP54457.1, AOP54466.1, AOP54470.1, AOP54597.1, AOP54598.1, AOP54599.1, AOP54600.1, AOP54601.1, AOP54602.1, AOP55058.1, AOP55059.1, AOP55060.1, AOP55061.1, AOP55062.1, AOP55063.1
Mixed, incl. Phage capsid family , and Phage portal protein, SPP1 Gp6-like: AOP51805.1, AOP51806.1, AOP53659.1, AOP53660.1, AOP53661.1, AOP53662.1, AOP53663.1, AOP53664.1, AOP54427.1, AOP54457.1, AOP54466.1, AOP54470.1, AOP54597.1, AOP54598.1, AOP54599.1, AOP54600.1, AOP54601.1, AOP54602.1, AOP55058.1, AOP55059.1, AOP55060.1, AOP55061.1, AOP55062.1, AOP55063.1
Mixed, incl. Phage capsid family , and Phage portal protein, SPP1 Gp6-like: AOP53659.1, AOP53660.1, AOP53661.1, AOP53662.1, AOP53663.1, AOP53664.1, AOP54427.1, AOP54597.1, AOP54598.1, AOP54599.1, AOP54600.1, AOP54601.1, AOP54602.1, AOP55058.1, AOP55059.1, AOP55060.1, AOP55061.1, AOP55062.1, AOP55063.1
Mixed, incl. Phage capsid family , and Phage portal protein, SPP1 Gp6-like: AOP54427.1, AOP54597.1, AOP54598.1, AOP54599.1, AOP54600.1, AOP54601.1, AOP54602.1, AOP55058.1, AOP55059.1, AOP55060.1, AOP55061.1, AOP55062.1, AOP55063.1
Mixed, incl. Phage capsid family , and Phage portal protein, SPP1 Gp6-like: AOP54427.1, AOP54599.1, AOP54600.1, AOP54601.1, AOP54602.1
Mixed, incl. Phage capsid family , and Phage portal protein, SPP1 Gp6-like: AOP55058.1, AOP55059.1, AOP55060.1, AOP55061.1, AOP55062.1, AOP55063.1
Mixed, incl. Phage capsid family , and Phage portal protein, SPP1 Gp6-like: AOP53659.1, AOP53660.1, AOP53661.1, AOP53662.1, AOP53663.1, AOP53664.1
Mixed, incl. Viral (Superfamily 1) RNA helicase, and Response to pH: AOP51805.1, AOP51806.1, AOP54457.1, AOP54466.1, AOP54470.1
Mixed, incl. GAF domain, and Aldehyde dehydrogenase, cysteine active site: AOP52060.1, AOP52350.1, AOP52351.1, AOP52571.1, AOP52572.1, AOP52910.1, AOP52911.1
Mostly uncharacterized, incl. Copper ion transport, and Biosynthesis of unsaturated fatty acids: AOP54422.1, AOP54423.1, AOP54424.1, AOP54425.1, AOP54426.1, AOP54428.1, AOP54429.1, AOP54430.1, AOP54431.1, AOP54432.1, AOP54433.1, AOP54434.1, AOP54435.1
Mixed, incl. Nucleotide excision repair: AOP54428.1, AOP54429.1, AOP54430.1, AOP54431.1, AOP54432.1
Mixed, incl. Biosynthesis of unsaturated fatty acids, and Chromosome segregation: AOP54422.1, AOP54423.1, AOP54424.1, AOP54425.1, AOP54426.1
Mixed, incl. Antitoxin Rv0909/MT0933, and Signal: AOP52251.1, AOP53006.1, AOP53009.1, AOP53010.1, AOP55146.1, AOP55147.1
Mixed, incl. CoA-transferase family III, and Riboflavin metabolic process: AOP53879.1, AOP53883.1, AOP53884.1, AOP53889.1, AOP53890.1
Transposase activity, and RNA pseudouridylate synthase: AOP51893.1, AOP51894.1, AOP52304.1, AOP52807.1, AOP52808.1, AOP52839.1, AOP52866.1, AOP52867.1, AOP53569.1, AOP54718.1, AOP54719.1
RNA pseudouridylate synthase, and Transposase activity: AOP52304.1, AOP52839.1, AOP53569.1, AOP54718.1, AOP54719.1
Mixed, incl. Integrase activity, and Resolvase, N terminal domain: AOP52015.1, AOP52016.1, AOP52017.1, AOP52018.1, AOP52019.1, AOP52020.1, AOP52021.1, AOP52022.1, AOP52241.1, AOP52837.1, AOP52840.1, AOP52841.1, AOP52842.1, AOP52843.1, AOP52844.1, AOP52845.1, AOP52846.1, AOP52853.1, AOP52854.1, AOP52855.1, AOP52872.1, AOP52873.1, AOP52874.1, AOP52875.1, AOP52876.1, AOP52877.1, AOP53443.1, AOP53567.1, AOP54445.1, AOP54446.1, AOP54447.1
Mixed, incl. Integrase activity, and Resolvase, N terminal domain: AOP52241.1, AOP52837.1, AOP52840.1, AOP52841.1, AOP52842.1, AOP52843.1, AOP52844.1, AOP52845.1, AOP52846.1, AOP52853.1, AOP52854.1, AOP52855.1, AOP52872.1, AOP52873.1, AOP52874.1, AOP52875.1, AOP52876.1, AOP52877.1, AOP53443.1, AOP53567.1, AOP54445.1, AOP54446.1, AOP54447.1
Integrase activity, and Arginine and proline metabolism: AOP52840.1, AOP52841.1, AOP52842.1, AOP52843.1, AOP52844.1, AOP52845.1, AOP52853.1, AOP52854.1, AOP52855.1, AOP52872.1, AOP52873.1, AOP52874.1, AOP52875.1, AOP52876.1, AOP52877.1, AOP54445.1, AOP54446.1, AOP54447.1
Arginine and proline metabolism: AOP52853.1, AOP52854.1, AOP52855.1, AOP52875.1, AOP52876.1, AOP52877.1, AOP54445.1, AOP54446.1, AOP54447.1
Mixed, incl. alpha-Linolenic acid metabolism, and HTH-like domain: AOP52840.1, AOP52841.1, AOP52842.1, AOP52843.1, AOP52844.1, AOP52845.1
Resolvase, N terminal domain: AOP52241.1, AOP52837.1, AOP52846.1, AOP53443.1, AOP53567.1
Mixed, incl. alpha-Linolenic acid metabolism, and Protein of unknown function (DUF2891): AOP52015.1, AOP52016.1, AOP52017.1, AOP52018.1, AOP52019.1, AOP52020.1, AOP52021.1
Purine biosynthesis, and Glycine catabolic process: AOP52117.1, AOP52149.1, gcvT, gcvH, AOP52152.1, purA, purL, purQ, purS, purC, purF, purM, purU-2, glyA, folD, purN, purH, purK, purE, AOP53429.1, AOP53997.1, gcvH-2, guaA, guaB, fhs, AOP55386.1
Purine biosynthesis: purA, purL, purQ, purS, purC, purF, purM, purN, purH, purK, purE, AOP53429.1, guaA, guaB, AOP55386.1
Transposase, and DNA integration: AOP52248.1, AOP52249.1, AOP52250.1, AOP52481.1, AOP52836.1, AOP52852.1, AOP52856.1, AOP52857.1, AOP52871.1, AOP52879.1, AOP52880.1, AOP53554.1, AOP53555.1, AOP53556.1, AOP53746.1, AOP53747.1, AOP54116.1, AOP54117.1, AOP54118.1, AOP54119.1, AOP54137.1, AOP54138.1, AOP54139.1, AOP54140.1, AOP54141.1, AOP54142.1, AOP54444.1, AOP54563.1, AOP54564.1, AOP54565.1, AOP54566.1, AOP54567.1, AOP54764.1, AOP54765.1, AOP54766.1
Mixed, incl. HTH-like domain, and Transposase: AOP52248.1, AOP52249.1, AOP52250.1, AOP52481.1, AOP52836.1, AOP52852.1, AOP52856.1, AOP52857.1, AOP53554.1, AOP53555.1, AOP53556.1, AOP53746.1, AOP53747.1, AOP54116.1, AOP54117.1, AOP54118.1, AOP54119.1, AOP54764.1, AOP54765.1, AOP54766.1
Transposase, and DDE transposase retroviral integrase sub-family: AOP52836.1, AOP52852.1, AOP52856.1, AOP52857.1, AOP53554.1, AOP53555.1, AOP53556.1, AOP53746.1, AOP53747.1, AOP54116.1, AOP54117.1, AOP54118.1, AOP54119.1
HTH-like domain, and Transposase: AOP52836.1, AOP52852.1, AOP52856.1, AOP52857.1, AOP53746.1, AOP53747.1
De novo IMP biosynthetic process: purL, purQ, purS, purC, purF, purM, purN, purH, purK, purE
